Ilf3
Organism: Mus musculus (translated from human by orthology)
Evidence: text mining, prediction, high-throughput screens or automatic expansion of pathway diagrams; not curated as such by hand
Identifier: Q9Z1X4
Protein name: Interleukin enhancer-binding factor 3

Text-mined or predicted regulation:
Cd28 (T-cell-specific surface glycoprotein CD28) acts on Ilf3 [Sparser; PMID 23965975]
Mapk14 (Mitogen-activated protein kinase 14) acts on Ilf3 [NetworKIN; PMID 17570479]
E2f4 (Transcription factor E2F4) regulates transcription of Ilf3 [ARACNe-GTEx, HTRIdb, PAZAR, DoRothEA confidence D; PMID 17531812]
Gli2 (Transcription activator GLI2) induces transcription of Ilf3 [TFactS, DoRothEA confidence D; PMID 14691458]
Nr5a2 induces transcription of Ilf3 [ExTRI; PMID 21554248]
Thra (Thyroid hormone receptor alpha) induces transcription of Ilf3 [ExTRI; PMID 22382325]
Transcription factors without a cited paper, each regulates transcription of Ilf3: Atf2, E2f1, Foxj2, Glyr1, Mynn, Smad5, Srebf1, Znf318, Znf639 [ReMap, DoRothEA confidence D]; Atf3, E2f6, Maff, Mafk, Max, Myc, Nfe2, Usf1, Usf2 [ENCODE-proximal]; Cebpa, Egr1, Esr1, Ets1, Fos, Foxp1, Gata3, Tfap2c [PAZAR, DoRothEA confidence D]; Mitf, Stat1 [JASPAR, PAZAR, DoRothEA confidence C]; Sp4 [JASPAR, ReMap, DoRothEA confidence C]
Phosphorylation at Thr592 by Mapk14 [KEA; PMID 17570479]